L-proline biosynthesis in Bacillus gaemokensis

Class: Amino-acid biosynthesis. Proteins placed by automatic annotation (unreviewed entries).

Sub-pathway: L-glutamate 5-semialdehyde from L-glutamate
Step 1 of 2: glutamate 5-kinase (EC 2.7.2.11). Genes: proB (BAGA_20015, A0A073K4T6)
  L-glutamate + ATP = L-glutamyl 5-phosphate + ADP [RHEA:14877]
Step 2 of 2: glutamate-5-semialdehyde dehydrogenase (EC 1.2.1.41). Genes: proA (BAGA_20020, A0A073K6W1)
  L-glutamate 5-semialdehyde + phosphate + NADP(+) = L-glutamyl 5-phosphate + NADPH + H(+) [RHEA:19541]

Sub-pathway: L-glutamate 5-semialdehyde from L-ornithine
Step 1 of 1: ornithine aminotransferase (EC 2.6.1.13). Genes: rocD (BAGA_21485, A0A073KC67)
  a 2-oxocarboxylate + L-ornithine = L-glutamate 5-semialdehyde + an L-alpha-amino acid [RHEA:13877]

Sub-pathway: L-proline from L-glutamate 5-semialdehyde
Step 1 of 1: pyrroline-5-carboxylate reductase (EC 1.5.1.2). Genes: proC (BAGA_19995, A0A073K702)
  L-proline + NAD(+) = (S)-1-pyrroline-5-carboxylate + NADH + 2 H(+) [RHEA:14105]
  L-proline + NADP(+) = (S)-1-pyrroline-5-carboxylate + NADPH + 2 H(+) [RHEA:14109]
Step 1 of 1: pyrroline-5-carboxylate reductase (EC 1.5.1.2). Genes: proC (BAGA_23125, A0A073KI10), proC (BAGA_02200, A0A073KUL6)
  L-proline + NADP(+) = (S)-1-pyrroline-5-carboxylate + NADPH + 2 H(+) [RHEA:14109]
  L-proline + NAD(+) = (S)-1-pyrroline-5-carboxylate + NADH + 2 H(+) [RHEA:14105]
